Ligand: CNTF
Organism: Macaca mulatta

Receptors in cell-cell communication lists:
1. CNTFR: listed by ConnectomeDB2025; inferred from the human pair; PMID 16051226, 7810882, 8627290
2. IL6R: listed by ConnectomeDB2025; inferred from the human pair; PMID 12643274
3. IL6ST: listed by ConnectomeDB2025; inferred from the human pair; PMID 16051226
4. LIFR: listed by ConnectomeDB2025; inferred from the human pair; PMID 16051226